# Protein export - Borrelia puertoricensis
KEGG pathway bpur03060
Organism: Borrelia puertoricensis (Prokaryotes > Bacteria > Spirochaetota > Borrelia)
Derived from the reference map by orthology, which does not show that the pathway is active here.
Class: Genetic Information Processing > Folding, sorting and degradation

[Genes]
  secY (bpuSUM_000500): preprotein translocase subunit SecY [K03076]
  secE (bpuSUM_000387): preprotein translocase subunit SecE [K03073]
  secG (bpuSUM_000055): preprotein translocase subunit SecG [K03075]
  secD (bpuSUM_000658): protein translocase subunit SecD [K03072]
  secF (bpuSUM_000659): protein translocase subunit SecF [K03074]
  yajC (bpuSUM_000657): preprotein translocase subunit YajC [K03210]
  yidC (bpuSUM_000439): membrane protein insertase YidC [K03217]
  secA (bpuSUM_000151): preprotein translocase subunit SecA [K03070; EC 7.4.2.8]
  ffh (bpuSUM_000700): signal recognition particle protein [K03106; EC 3.6.5.4]
  ffs (bpuSUM_000462): signal recognition particle sRNA small type [K01983]
  ftsY (bpuSUM_000077): signal recognition particle-docking protein FtsY [K03110]
  lepB (bpuSUM_000032): signal peptidase I [K03100; EC 3.4.21.89]
  lepB (bpuSUM_000033): signal peptidase I [K03100; EC 3.4.21.89]
  lepB (bpuSUM_000263): signal peptidase I [K03100; EC 3.4.21.89]
  bpuSUM_000473: signal peptidase II [K03101; EC 3.4.23.36]
